Glycogen biosynthesis in Nocardia puris

Class: Glycan biosynthesis. Proteins placed by automatic annotation (unreviewed entries).

Member: glucose-1-phosphate adenylyltransferase (EC 2.7.7.27). Genes: glgC (DFR74_103291, A0A366DRC6)
  alpha-D-glucose 1-phosphate + ATP + H(+) = ADP-alpha-D-glucose + diphosphate [RHEA:12120]
Other members. Genes: glgB (DFR74_1249, A0A366CWC0)
